Organism: Rhodobacter maris. Proteins placed by automatic annotation (unreviewed entries).

Member: magnesium chelatase (EC 6.6.1.1). Genes: SAMN05877831_103298 (A0A285S6R0), SAMN05877831_103299 (A0A285S6R7)
  protoporphyrin IX + Mg(2+) + ATP + H2O = Mg-protoporphyrin IX + ADP + phosphate + 3 H(+) [RHEA:13961]
Member: chlorophyllide a reductase (EC 1.3.7.15). Genes: SAMN05877831_103311 (A0A285S6X2)
  3-deacetyl-3-vinylbacteriochlorophyllide a + 2 oxidized [2Fe-2S]-[ferredoxin] + ADP + phosphate = chlorophyllide a + 2 reduced [2Fe-2S]-[ferredoxin] + ATP + H2O + H(+) [RHEA:37051]
  3-deacetyl-3-(1-hydroxyethyl)bacteriochlorophyllide a + 2 oxidized [2Fe-2S]-[ferredoxin] + ADP + phosphate = 3-devinyl-3-(1-hydroxyethyl)chlorophyllide a + 2 reduced [2Fe-2S]-[ferredoxin] + ATP + H2O + H(+) [RHEA:48948]
  bacteriochlorophyllide a + 2 oxidized [2Fe-2S]-[ferredoxin] + ADP + phosphate = 3-acetyl-3-devinylchlorophyllide a + 2 reduced [2Fe-2S]-[ferredoxin] + ATP + H2O + H(+) [RHEA:48944]
Other members. Genes: SAMN05877831_103310 (A0A285S7J3)

Pathway: bacteriochlorophyll biosynthesis (porphyrin-containing compound metabolism) in Rhodobacter maris.
